Pathway: Lipoic acid metabolism - Paenibacillus thiaminolyticus
KEGG pathway pthi00785
Organism: Paenibacillus thiaminolyticus (Prokaryotes > Bacteria > Bacilli > Paenibacillus)
The steps and any description are KEGG's general ones. This genome's genes are matched to them by orthology.
Class: Metabolism > Metabolism of cofactors and vitamins

Pyruvate oxidation, pyruvate => acetyl-CoA (module M00307, complete in this genome)
1. Pyruvate + Thiamin diphosphate => 2-(alpha-Hydroxyethyl)thiamine diphosphate. Pyruvate + Thiamin diphosphate <=> 2-(alpha-Hydroxyethyl)thiamine diphosphate + CO2 (R00014, EC 1.2.4.1). Catalysed by pyruvate dehydrogenase E1 component subunit alpha: pdhA (NDS46_17035); pyruvate dehydrogenase E1 component subunit beta: NDS46_17030.
2. 2-(alpha-Hydroxyethyl)thiamine diphosphate + Enzyme N6-(lipoyl)lysine <=> [Dihydrolipoyllysine-residue acetyltransferase] S-acetyldihydrolipoyllysine + Thiamin diphosphate (R03270, EC 1.2.4.1). Catalysed by pyruvate dehydrogenase E1 component subunit alpha: pdhA; pyruvate dehydrogenase E1 component subunit beta: NDS46_17030.
3. [Dihydrolipoyllysine-residue acetyltransferase] S-acetyldihydrolipoyllysine => Acetyl-CoA + Enzyme N6-(dihydrolipoyl)lysine. Acetyl-CoA + Enzyme N6-(dihydrolipoyl)lysine <=> CoA + [Dihydrolipoyllysine-residue acetyltransferase] S-acetyldihydrolipoyllysine (R02569, EC 2.3.1.12). Catalysed by pyruvate dehydrogenase E2 component (dihydrolipoyllysine-residue acetyltransferase): NDS46_04980, NDS46_17025.
- Alternative to steps 1-3: Pyruvate => Acetyl-CoA. Pyruvate + CoA + NAD+ <=> Acetyl-CoA + CO2 + NADH + H+ (R00209, EC 1.2.1.104). Catalysed by pyruvate dehydrogenase E1 component subunit alpha: pdhA; pyruvate dehydrogenase E1 component subunit beta: NDS46_17030; dihydrolipoyl dehydrogenase: lpdA (NDS46_04985), lpdA (NDS46_17020), lpdA (NDS46_18285); pyruvate dehydrogenase E2 component (dihydrolipoyllysine-residue acetyltransferase): NDS46_04980, NDS46_17025. Alternatively: 2 Reduced ferredoxin + Acetyl-CoA + CO2 + 2 H+ <=> 2 Oxidized ferredoxin + Pyruvate + CoA (R01196, EC 1.2.7.1). Catalysed by pyruvate ferredoxin oxidoreductase alpha subunit: NDS46_08315; pyruvate ferredoxin oxidoreductase gamma subunit: NDS46_08310.
4. Enzyme N6-(dihydrolipoyl)lysine <=> Enzyme N6-(lipoyl)lysine. Enzyme N6-(dihydrolipoyl)lysine + NAD+ <=> Enzyme N6-(lipoyl)lysine + NADH + H+ (R07618, EC 1.8.1.4). Catalysed by dihydrolipoyl dehydrogenase: lpdA.

Lipoic acid biosynthesis, plants and bacteria, octanoyl-ACP => dihydrolipoyl-E2/H (module M00881, complete in this genome)
1. Octanoyl-[acp] => [Lipoyl-carrier protein E2]-N6-octanoyl-L-lysine. Octanoyl-[acp] + Lipoyl-carrier protein E2 <=> [Lipoyl-carrier protein E2]-N6-octanoyl-L-lysine + Acyl-carrier protein (R12427, EC 2.3.1.181). Catalysed by lipoyl(octanoyl) transferase: lipB (NDS46_18265).
2. [Lipoyl-carrier protein E2]-N6-octanoyl-L-lysine => Enzyme N6-(dihydrolipoyl)lysine. [Lipoyl-carrier protein E2]-N6-octanoyl-L-lysine + [Fe-S] cluster scaffold protein carrying a [4Fe-4S]2+ cluster + 2 S-Adenosyl-L-methionine + 2 Reduced [2Fe-2S] ferredoxin + 8 H+ <=> Enzyme N6-(dihydrolipoyl)lysine + [Fe-S] cluster scaffold protein + 2 Hydrogen sulfide + 4 Fe2+ + 2 L-Methionine + 2 5'-Deoxyadenosine + 2 Oxidized [2Fe-2S] ferredoxin (R12423, EC 2.8.1.8). Catalysed by lipoyl synthase: lipA (NDS46_06350).
3. From the substrate of step 1: Octanoyl-[acp] => [Glycine cleavage system H]-N6-octanoyl-L-lysine. Octanoyl-[acp] + Glycine cleavage system H <=> [Glycine cleavage system H]-N6-octanoyl-L-lysine + Acyl-carrier protein (R12428, EC 2.3.1.181). Catalysed by lipoyl(octanoyl) transferase: lipB.
4. [Glycine cleavage system H]-N6-octanoyl-L-lysine => Dihydrolipoylprotein. [Glycine cleavage system H]-N6-octanoyl-L-lysine + [Fe-S] cluster scaffold protein carrying a [4Fe-4S]2+ cluster + 2 S-Adenosyl-L-methionine + 2 Reduced [2Fe-2S] ferredoxin + 8 H+ <=> Dihydrolipoylprotein + [Fe-S] cluster scaffold protein + 2 Hydrogen sulfide + 4 Fe2+ + 2 L-Methionine + 2 5'-Deoxyadenosine + 2 Oxidized [2Fe-2S] ferredoxin (R12424, EC 2.8.1.8). Catalysed by lipoyl synthase: lipA.

Glycine cleavage system (module M00621, complete in this genome)
1. Glycine + Lipoylprotein <=> [Protein]-S8-aminomethyldihydrolipoyllysine + CO2 (R03425, EC 1.4.4.2). Catalysed by glycine cleavage system P protein (glycine dehydrogenase) subunit 1: gcvPA (NDS46_11705); glycine cleavage system P protein (glycine dehydrogenase) subunit 2: gcvPB (NDS46_11700).
2. [Protein]-S8-aminomethyldihydrolipoyllysine + Tetrahydrofolate <=> Dihydrolipoylprotein + 5,10-Methylenetetrahydrofolate + Ammonia (R04125, EC 2.1.2.10). Catalysed by glycine cleavage system T protein (aminomethyltransferase): gcvT (NDS46_11710).
3. Dihydrolipoylprotein <=> Lipoylprotein. Dihydrolipoylprotein + NAD+ <=> Lipoylprotein + NADH + H+ (R03815, EC 1.8.1.4). Catalysed by dihydrolipoyl dehydrogenase: lpdA.
4. From the substrate of step 2: Glycine + Tetrahydrofolate => Ammonia + 5,10-Methylenetetrahydrofolate. Glycine + Tetrahydrofolate + NAD+ <=> 5,10-Methylenetetrahydrofolate + Ammonia + CO2 + NADH + H+ (R01221, EC 1.4.1.27). Catalysed by glycine cleavage system P protein (glycine dehydrogenase) subunit 1: gcvPA; glycine cleavage system P protein (glycine dehydrogenase) subunit 2: gcvPB; dihydrolipoyl dehydrogenase: lpdA; glycine cleavage system T protein (aminomethyltransferase): gcvT; glycine cleavage system H protein: gcvH (NDS46_11715).

Further reactions
- Dihydrolipoylprotein => Enzyme N6-(dihydrolipoyl)lysine. Dihydrolipoylprotein + Lipoyl-carrier protein E2 <=> Glycine cleavage system H + Enzyme N6-(dihydrolipoyl)lysine (R12432, EC 2.3.1.204). Catalysed by lipoyl-[GcvH]:protein N-lipoyltransferase: NDS46_18650.
- Links Enzyme N6-(dihydrolipoyl)lysine + 2-Methylpropanoyl-CoA and [Dihydrolipoyllysine-residue (2-methylpropanoyl)transferase] S-(2-methylpropanoyl)dihydrolipoyllysine. 2-Methylpropanoyl-CoA + Enzyme N6-(dihydrolipoyl)lysine <=> CoA + [Dihydrolipoyllysine-residue (2-methylpropanoyl)transferase] S-(2-methylpropanoyl)dihydrolipoyllysine (R02662, EC 2.3.1.168). Catalysed by 2-oxoisovalerate dehydrogenase E2 component (dihydrolipoyl transacylase): NDS46_14925, NDS46_18270.
- Links Enzyme N6-(dihydrolipoyl)lysine + (S)-2-Methylbutanoyl-CoA and [Dihydrolipoyllysine-residue (2-methylpropanoyl)transferase] S-(2-methylbutanoyl)dihydrolipoyllysine. (S)-2-Methylbutanoyl-CoA + Enzyme N6-(dihydrolipoyl)lysine <=> CoA + [Dihydrolipoyllysine-residue (2-methylpropanoyl)transferase] S-(2-methylbutanoyl)dihydrolipoyllysine (R03174, EC 2.3.1.168). Catalysed by 2-oxoisovalerate dehydrogenase E2 component (dihydrolipoyl transacylase): NDS46_14925, NDS46_18270.
- Links Enzyme N6-(dihydrolipoyl)lysine + 3-Methylbutanoyl-CoA and [Dihydrolipoyllysine-residue (2-methylpropanoyl)transferase] S-(3-methylbutanoyl)dihydrolipoyllysine. 3-Methylbutanoyl-CoA + Enzyme N6-(dihydrolipoyl)lysine <=> CoA + [Dihydrolipoyllysine-residue (2-methylpropanoyl)transferase] S-(3-methylbutanoyl)dihydrolipoyllysine (R04097, EC 2.3.1.168). Catalysed by 2-oxoisovalerate dehydrogenase E2 component (dihydrolipoyl transacylase): NDS46_14925, NDS46_18270.
- 2-Oxoglutarate + Thiamin diphosphate => 3-Carboxy-1-hydroxypropyl-ThPP. 2-Oxoglutarate + Thiamin diphosphate <=> 3-Carboxy-1-hydroxypropyl-ThPP + CO2 (R00621, EC 1.2.4.2). Catalysed by 2-oxoglutarate dehydrogenase E1 component: NDS46_01735.
- 3-Carboxy-1-hydroxypropyl-ThPP + Enzyme N6-(lipoyl)lysine <=> [Dihydrolipoyllysine-residue succinyltransferase] S-succinyldihydrolipoyllysine + Thiamin diphosphate (R03316, EC 1.2.4.2). Catalysed by 2-oxoglutarate dehydrogenase E1 component: NDS46_01735.
- Links Thiamin diphosphate + 3-Methyl-2-oxobutanoic acid and 2-Methyl-1-hydroxypropyl-ThPP. 3-Methyl-2-oxobutanoic acid + Thiamin diphosphate <=> 2-Methyl-1-hydroxypropyl-ThPP + CO2 (R07599, EC 1.2.4.4). Catalysed by 2-oxoisovalerate dehydrogenase E1 component subunit alpha: pdhA (NDS46_04970), NDS46_14935, NDS46_18280; 2-oxoisovalerate dehydrogenase E1 component subunit beta: NDS46_04975, NDS46_14930, NDS46_18275.
- Links 2-Methyl-1-hydroxypropyl-ThPP + Enzyme N6-(lipoyl)lysine and Thiamin diphosphate + [Dihydrolipoyllysine-residue (2-methylpropanoyl)transferase] S-(2-methylpropanoyl)dihydrolipoyllysine. 2-Methyl-1-hydroxypropyl-ThPP + Enzyme N6-(lipoyl)lysine <=> [Dihydrolipoyllysine-residue (2-methylpropanoyl)transferase] S-(2-methylpropanoyl)dihydrolipoyllysine + Thiamin diphosphate (R07600, EC 1.2.4.4). Catalysed by 2-oxoisovalerate dehydrogenase E1 component subunit alpha: pdhA, NDS46_14935, NDS46_18280; 2-oxoisovalerate dehydrogenase E1 component subunit beta: NDS46_04975, NDS46_14930, NDS46_18275.
- Links Thiamin diphosphate + 4-Methyl-2-oxopentanoate and 3-Methyl-1-hydroxybutyl-ThPP. 4-Methyl-2-oxopentanoate + Thiamin diphosphate <=> 3-Methyl-1-hydroxybutyl-ThPP + CO2 (R07601, EC 1.2.4.4). Catalysed by 2-oxoisovalerate dehydrogenase E1 component subunit alpha: pdhA, NDS46_14935, NDS46_18280; 2-oxoisovalerate dehydrogenase E1 component subunit beta: NDS46_04975, NDS46_14930, NDS46_18275.
- Links 3-Methyl-1-hydroxybutyl-ThPP + Enzyme N6-(lipoyl)lysine and Thiamin diphosphate + [Dihydrolipoyllysine-residue (2-methylpropanoyl)transferase] S-(3-methylbutanoyl)dihydrolipoyllysine. 3-Methyl-1-hydroxybutyl-ThPP + Enzyme N6-(lipoyl)lysine <=> [Dihydrolipoyllysine-residue (2-methylpropanoyl)transferase] S-(3-methylbutanoyl)dihydrolipoyllysine + Thiamin diphosphate (R07602, EC 1.2.4.4). Catalysed by 2-oxoisovalerate dehydrogenase E1 component subunit alpha: pdhA, NDS46_14935, NDS46_18280; 2-oxoisovalerate dehydrogenase E1 component subunit beta: NDS46_04975, NDS46_14930, NDS46_18275.
- Links Thiamin diphosphate + (S)-3-Methyl-2-oxopentanoic acid and 2-Methyl-1-hydroxybutyl-ThPP. (S)-3-Methyl-2-oxopentanoic acid + Thiamin diphosphate <=> 2-Methyl-1-hydroxybutyl-ThPP + CO2 (R07603, EC 1.2.4.4). Catalysed by 2-oxoisovalerate dehydrogenase E1 component subunit alpha: pdhA, NDS46_14935, NDS46_18280; 2-oxoisovalerate dehydrogenase E1 component subunit beta: NDS46_04975, NDS46_14930, NDS46_18275.
- Links 2-Methyl-1-hydroxybutyl-ThPP + Enzyme N6-(lipoyl)lysine and Thiamin diphosphate + [Dihydrolipoyllysine-residue (2-methylpropanoyl)transferase] S-(2-methylbutanoyl)dihydrolipoyllysine. 2-Methyl-1-hydroxybutyl-ThPP + Enzyme N6-(lipoyl)lysine <=> [Dihydrolipoyllysine-residue (2-methylpropanoyl)transferase] S-(2-methylbutanoyl)dihydrolipoyllysine + Thiamin diphosphate (R07604, EC 1.2.4.4). Catalysed by 2-oxoisovalerate dehydrogenase E1 component subunit alpha: pdhA, NDS46_14935, NDS46_18280; 2-oxoisovalerate dehydrogenase E1 component subunit beta: NDS46_04975, NDS46_14930, NDS46_18275.
- [Dihydrolipoyllysine-residue succinyltransferase] S-glutaryldihydrolipoyllysine => Enzyme N6-(dihydrolipoyl)lysine + Glutaryl-CoA. Glutaryl-CoA + Enzyme N6-(dihydrolipoyl)lysine <=> CoA + [Dihydrolipoyllysine-residue succinyltransferase] S-glutaryldihydrolipoyllysine (R02571, EC 2.3.1.61). Catalysed by 2-oxoglutarate dehydrogenase E2 component (dihydrolipoamide succinyltransferase): odhB (NDS46_01730).
- [Dihydrolipoyllysine-residue succinyltransferase] S-succinyldihydrolipoyllysine => Succinyl-CoA + Enzyme N6-(dihydrolipoyl)lysine. Succinyl-CoA + Enzyme N6-(dihydrolipoyl)lysine <=> CoA + [Dihydrolipoyllysine-residue succinyltransferase] S-succinyldihydrolipoyllysine (R02570, EC 2.3.1.61). Catalysed by 2-oxoglutarate dehydrogenase E2 component (dihydrolipoamide succinyltransferase): odhB.
- (R)-Lipoate => Lipoyl-AMP. ATP + (R)-Lipoate <=> Diphosphate + Lipoyl-AMP (R07770, EC 6.3.1.20). Catalysed by lipoate---protein ligase: NDS46_24000.
- Octanoic acid => [Lipoyl-carrier protein E2]-N6-octanoyl-L-lysine. ATP + Octanoic acid + Lipoyl-carrier protein E2 <=> [Lipoyl-carrier protein E2]-N6-octanoyl-L-lysine + AMP + Diphosphate (R12429, EC 6.3.1.20). Catalysed by lipoate---protein ligase: NDS46_24000.
- (R)-Lipoate => Lipoylprotein. ATP + (R)-Lipoate + Glycine cleavage system H <=> Lipoylprotein + AMP + Diphosphate (R12433, EC 6.3.1.20). Catalysed by lipoate---protein ligase: NDS46_24000.
- Dihydrolipoate => Dihydrolipoyl-AMP. ATP + Dihydrolipoate <=> Dihydrolipoyl-AMP + Diphosphate (R12434). Catalysed by lipoate---protein ligase: NDS46_24000.
- (R)-Lipoate => Enzyme N6-(lipoyl)lysine. ATP + (R)-Lipoate + Lipoyl-carrier protein E2 <=> Enzyme N6-(lipoyl)lysine + AMP + Diphosphate (R12449, EC 6.3.1.20). Catalysed by lipoate---protein ligase: NDS46_24000.

Compounds on the reference map, across all species
CO2; Ammonia; Pyruvate; Acetyl-CoA; 2-Oxoglutarate; Glycine; Thiamin diphosphate; Succinyl-CoA; Tetrahydrofolate; 3-Methyl-2-oxobutanoic acid; 5,10-Methylenetetrahydrofolate; 4-Methyl-2-oxopentanoate; 2-Oxoadipate; Glutaryl-CoA; 2-Methylpropanoyl-CoA; (S)-3-Methyl-2-oxopentanoic acid; [Protein]-S8-aminomethyldihydrolipoyllysine; Octanoyl-CoA; Lipoylprotein; Dihydrolipoate; 3-Methylbutanoyl-CoA; Dihydrolipoylprotein; 2-(alpha-Hydroxyethyl)thiamine diphosphate; 3-Carboxy-1-hydroxypropyl-ThPP; Octanoyl-[acp]; [Dihydrolipoyllysine-residue succinyltransferase] S-glutaryldihydrolipoyllysine; Octanoic acid; Enzyme N6-(lipoyl)lysine; Enzyme N6-(dihydrolipoyl)lysine; 3-Methyl-1-hydroxybutyl-ThPP; [Dihydrolipoyllysine-residue (2-methylpropanoyl)transferase] S-(3-methylbutanoyl)dihydrolipoyllysine; 2-Methyl-1-hydroxypropyl-ThPP; [Dihydrolipoyllysine-residue (2-methylpropanoyl)transferase] S-(2-methylpropanoyl)dihydrolipoyllysine; 2-Methyl-1-hydroxybutyl-ThPP; [Dihydrolipoyllysine-residue (2-methylpropanoyl)transferase] S-(2-methylbutanoyl)dihydrolipoyllysine; (S)-2-Methylbutanoyl-CoA; Lipoyl-AMP; (R)-Lipoate; [Dihydrolipoyllysine-residue succinyltransferase] S-succinyldihydrolipoyllysine; [Dihydrolipoyllysine-residue acetyltransferase] S-acetyldihydrolipoyllysine; [Glycine cleavage system H]-N6-octanoyl-L-lysine; [Lipoyl-carrier protein E2]-N6-octanoyl-L-lysine; Dihydrolipoyl-AMP; 4-Carboxy-1-hydroxybutyryl-ThPP

Modules complete in this genome
- Glycine cleavage system (M00621)
- Pyruvate oxidation, pyruvate => acetyl-CoA (M00307)
- Lipoic acid biosynthesis, plants and bacteria, octanoyl-ACP => dihydrolipoyl-E2/H (M00881)

Related pathways
- Citrate cycle (TCA cycle); Fatty acid biosynthesis; Glycine, serine and threonine metabolism; Valine, leucine and isoleucine degradation; Lysine degradation; Pyruvate metabolism
